MapMan bin: Protein biosynthesis > organelle machinery > mitochondrial ribosome biogenesis > small ribosomal subunit proteome > component uS12m
Species: Spirodela polyrhiza
Database: MapMan bin assignment (MapMan store resource 545)
Identifier: 17.6.1.3.11
Parent bin: Protein biosynthesis > organelle machinery > mitochondrial ribosome biogenesis > small ribosomal subunit proteome

Genes assigned to this bin (1):
- yp_006280933.1
